A KEGG organism pathway
Organism: Streptomonospora nanhaiensis (Prokaryotes > Bacteria > Actinomycetota > Streptomonospora)
Genes are placed on KEGG's reference pathway by orthology. The organism may not use every step.

## Reaction sequence 1 (genes listed for only part of it)
Step 1: p-Xylene => 4-Methylbenzyl alcohol. Reaction R05288. No gene is listed for this step.
Step 2: 4-Methylbenzyl alcohol => p-Tolualdehyde. 4-Methylbenzyl alcohol + NAD+ <=> p-Tolualdehyde + NADH + H+ (R05282, EC 1.1.1.90). Catalysed by aryl-alcohol dehydrogenase: OUQ99_17570.
Step 3: p-Tolualdehyde => Toluate. p-Tolualdehyde + NADP+ + H2O <=> Toluate + NADPH + H+ (R05289, EC 1.2.1.28). Catalysed by benzaldehyde dehydrogenase (NAD): OUQ99_15805.
Step 4: New starting compound: o-Xylene => 2-Methylbenzyl alcohol. Reaction R05442. No gene is listed for this step.
Step 5: 2-Methylbenzyl alcohol => 2-Methylbenzaldehyde. 2-Methylbenzyl alcohol + NAD+ <=> 2-Methylbenzaldehyde + NADH + H+ (R05348, EC 1.1.1.90). Catalysed by aryl-alcohol dehydrogenase: OUQ99_17570.
Step 6: 2-Methylbenzaldehyde => o-Toluate. 2-Methylbenzaldehyde + NADP+ + H2O <=> o-Toluate + NADPH + H+ (R05663, EC 1.2.1.28). Catalysed by benzaldehyde dehydrogenase (NAD): OUQ99_15805.
Step 7: New starting compound: m-Xylene => 3-Methylbenzyl alcohol. Reaction R05443. No gene is listed for this step.
Step 8: 3-Methylbenzyl alcohol => 3-Methylbenzaldehyde. 3-Methylbenzyl alcohol + NAD+ <=> 3-Methylbenzaldehyde + NADH + H+ (R05347, EC 1.1.1.90). Catalysed by aryl-alcohol dehydrogenase: OUQ99_17570.
Step 9: 3-Methylbenzaldehyde => m-Methylbenzoate. 3-Methylbenzaldehyde + NADP+ + H2O <=> m-Methylbenzoate + NADPH + H+ (R05664, EC 1.2.1.28). Catalysed by benzaldehyde dehydrogenase (NAD): OUQ99_15805.

## Further reactions
- 2-Hydroxy-2,4-pentadienoate => 4-Hydroxy-2-oxopentanoate. 2-Hydroxy-2,4-pentadienoate + H2O <=> 4-Hydroxy-2-oxopentanoate (R02601, EC 4.2.1.80). Catalysed by 2-keto-4-pentenoate hydratase: OUQ99_12285.
- 2-Hydroxy-5-methyl-cis,cis-muconate <=> 2-Oxo-5-methyl-cis-muconate (R05389, EC 5.3.2.6). Catalysed by 4-oxalocrotonate tautomerase: OUQ99_14780.

This pathway is Xylene degradation - Streptomonospora nanhaiensis.
KEGG pathway snah00622
Class: Metabolism > Xenobiotics biodegradation and metabolism
